Glycerolipid metabolism - Nostoc piscinale
KEGG pathway npz00561
Organism: Nostoc piscinale (Prokaryotes > Bacteria > Cyanobacteriota > Nostoc)
Projected from a reference pathway through KEGG orthologs, so not all of it need apply to this organism.
Only part of this genome's gene assignments is listed here.
Class: Metabolism > Lipid metabolism

## Sulfoquinovosyldiacylglycerol (SQDG) biosynthesis, glucose-1P => SQDG (module M01048, partly present)
Step 1: D-Glucose 1-phosphate => UDP-glucose. UTP + D-Glucose 1-phosphate <=> Diphosphate + UDP-glucose (R00289, EC 2.7.7.9). Catalysed by UTP---glucose-1-phosphate uridylyltransferase: ACX27_00065.
Step 2: UDP-glucose => UDP-6-sulfoquinovose. UDP-glucose + Sulfite <=> UDP-6-sulfoquinovose + H2O (R05775, EC 3.13.1.1). Catalysed by UDP-sulfoquinovose synthase: ACX27_16050.
Step 3: UDP-6-sulfoquinovose + 1,2-Diacyl-sn-glycerol => Sulfoquinovosyldiacylglycerol. Reaction R06867.

## Further reactions
- 1-Acylglycerol => Glycerol. 1-Acylglycerol + H2O <=> Glycerol + Fatty acid (R01351, EC 3.1.1.23). Catalysed by acylglycerol lipase: ACX27_12705.
- Glycerol => sn-Glycerol 3-phosphate. ATP + Glycerol <=> ADP + sn-Glycerol 3-phosphate (R00847, EC 2.7.1.30). Catalysed by glycerol kinase: ACX27_29560.
- 1,2-Diacyl-sn-glycerol => Phosphatidate. ATP + 1,2-Diacyl-sn-glycerol <=> ADP + Phosphatidate (R02240, EC 2.7.1.107). Catalysed by diacylglycerol kinase (ATP): ACX27_11925.
